CTP biosynthesis via de novo pathway in Marinobacterium lutimaris

Class: Pyrimidine metabolism. Proteins placed by automatic annotation (unreviewed entries).

Sub-pathway: UDP from UMP (UMPK route)
Step 1 of 1: UMP kinase (EC 2.7.4.22). Genes: pyrH (SAMN05444390_102684, A0A1H6BIW8)
  UMP + ATP = UDP + ADP [RHEA:24400]

Sub-pathway: CTP from UDP
Step 2 of 2: CTP synthase (glutamine hydrolyzing) (EC 6.3.4.2). Genes: pyrG (SAMN05444390_102669, A0A1H6BJP7)
  UTP + L-glutamine + ATP + H2O = CTP + L-glutamate + ADP + phosphate + 2 H(+) [RHEA:26426]
  L-glutamine + H2O = L-glutamate + NH4(+) [RHEA:15889]
  UTP + NH4(+) + ATP = CTP + ADP + phosphate + 2 H(+) [RHEA:16597]
